L-glutamine degradation I

Organism: Amborella trichopoda
Source: AmborellaCyc enzyme list, placed on PMN pathways by enzyme name (computationally predicted pathway/genome database)

Identifier: GLUTAMINDEG-PWY
Pathway class: L-glutamine Degradation
Linked pathways: L-glutamate -> L-glutamate degradation II
Evidence in the reference record: experimental

Summary (from the reference record of this pathway):
General Background

L-glutamine is the amino group donor for many cellular biosynthetic reactions and serves as a storage reservoir of ammonia, playing an important role in nitrogen metabolism. In eukaryotes, L-glutamine is converted to L-glutamate by glutaminase, the enzyme responsible for L-glutamine catabolism. In plants, bacteria, and archaea, L-glutamine can also be converted to L-glutamate by the reversible glutamate synthase reaction, also known as GOGAT for glutamine: α-oxoglutarate aminotransferase (see pathway glutamine degradation II). [Voet04, Gottschalk86]

About This Pathway

Wild-type Escherichia coli K-12 grows only poorly on L-glutamine as the sole source of carbon, although mutants that gain the ability to utilize L-glutamine can be isolated easily [PMID 6115851]. In contrast, L-glutamine supports rapid growth as the sole source of nitrogen, although growth is biphasic with a transition in mid-log phase [PMID 12218022]. No mutants unable to utilize L-glutamine as the sole source of nitrogen have been identified.

Two enzymes able to degrade L-glutamine, glutaminase and glutaminase B, were purified from Escherichia coli B; no mutants were identified at the time, and thus the identity of the genes encoding them has not been established. Recently, two genes encoding glutaminases with properties resembling those of glutaminase A and B have been identified in Escherichia coli K-12 [PMID 18459799]. Reviewed in Reitzer, L., Catabolism of Amino Acids and Related Compounds, Module 3.4.7 [ECOSAL].

Reaction steps:
1. L-glutamine + H2O => L-glutamate + ammonia + H+ (EC 3.5.1.38, 3.5.1.2; GLUTAMIN-RXN)
   enzyme: glutaminase, encoded by V1.0_SCAFFOLD00064.15, V1.0_SCAFFOLD00009.221, V1.0_SCAFFOLD00009.222, V1.0_SCAFFOLD00013.171, V1.0_SCAFFOLD00063.73, V1.0_SCAFFOLD00016.285, V1.0_SCAFFOLD00149.5, V1.0_SCAFFOLD00020.98, V1.0_SCAFFOLD00060.105, V1.0_SCAFFOLD00175.13, V1.0_SCAFFOLD00007.86, V1.0_SCAFFOLD00068.182, V1.0_SCAFFOLD00095.18, V1.0_SCAFFOLD00041.214, V1.0_SCAFFOLD00041.215, V1.0_SCAFFOLD00041.219, V1.0_SCAFFOLD00041.238, V1.0_SCAFFOLD00041.242, V1.0_SCAFFOLD00041.198, V1.0_SCAFFOLD00041.199, V1.0_SCAFFOLD00041.206, V1.0_SCAFFOLD00041.220, V1.0_SCAFFOLD00041.227, V1.0_SCAFFOLD00041.232, V1.0_SCAFFOLD00041.233, V1.0_SCAFFOLD00041.234, V1.0_SCAFFOLD00041.245, V1.0_SCAFFOLD00041.250, V1.0_SCAFFOLD00057.51, V1.0_SCAFFOLD00041.231, V1.0_SCAFFOLD00100.23, V1.0_SCAFFOLD00090.42, V1.0_SCAFFOLD00067.132, V1.0_SCAFFOLD00021.277, V1.0_SCAFFOLD00039.103, V1.0_SCAFFOLD00039.199

Genes (36): V1.0_SCAFFOLD00064.15, V1.0_SCAFFOLD00009.221, V1.0_SCAFFOLD00009.222, V1.0_SCAFFOLD00013.171, V1.0_SCAFFOLD00063.73, V1.0_SCAFFOLD00016.285, V1.0_SCAFFOLD00149.5, V1.0_SCAFFOLD00020.98, V1.0_SCAFFOLD00060.105, V1.0_SCAFFOLD00175.13, V1.0_SCAFFOLD00007.86, V1.0_SCAFFOLD00068.182, V1.0_SCAFFOLD00095.18, V1.0_SCAFFOLD00041.214, V1.0_SCAFFOLD00041.215, V1.0_SCAFFOLD00041.219, V1.0_SCAFFOLD00041.238, V1.0_SCAFFOLD00041.242, V1.0_SCAFFOLD00041.198, V1.0_SCAFFOLD00041.199, V1.0_SCAFFOLD00041.206, V1.0_SCAFFOLD00041.220, V1.0_SCAFFOLD00041.227, V1.0_SCAFFOLD00041.232, V1.0_SCAFFOLD00041.233, V1.0_SCAFFOLD00041.234, V1.0_SCAFFOLD00041.245, V1.0_SCAFFOLD00041.250, V1.0_SCAFFOLD00057.51, V1.0_SCAFFOLD00041.231, V1.0_SCAFFOLD00100.23, V1.0_SCAFFOLD00090.42, V1.0_SCAFFOLD00067.132, V1.0_SCAFFOLD00021.277, V1.0_SCAFFOLD00039.103, V1.0_SCAFFOLD00039.199
